Organism: Homo sapiens

Components:
TRIM28 (Transcription intermediary factor 1-beta, UniProt Q13263)
ZNF124 (Zinc finger protein 124, UniProt Q15973)
ZNF674 (Zinc finger protein 674, UniProt Q2M3X9)
KRABD4 (KRAB domain-containing protein 4, UniProt Q5JUW0)
KRABD5 (KRAB domain-containing protein 5, UniProt Q7Z2F6)
ZNF527 (Zinc finger protein 527, UniProt Q8NB42)

hu.MAP: huMAP3_05809.1
Evidence: machine learning method evidence used in automatic assertion (ECO:0008004)

Complex: Predicted complex KRABD4-KRABD5-TRIM28-ZNF124 and others
Complex Portal accession: CPX-21271